L-lysine degradation via saccharopine pathway in Kolteria novifilia

Class: Amino-acid degradation. Proteins placed by automatic annotation (unreviewed entries).

Sub-pathway: glutaryl-CoA from L-lysine
Step 6 of 6: dihydrolipoyllysine-residue succinyltransferase (EC 2.3.1.61). Genes: sucB (Pan216_38550, A0A518B7N9)
  N(6)-[(R)-dihydrolipoyl]-L-lysyl-[protein] + succinyl-CoA = N(6)-[(R)-S(8)-succinyldihydrolipoyl]-L-lysyl-[protein] + CoA [RHEA:15213]
